MapMan bin: Cell cycle organisation > organelle division > plastid division > FtsZ prokaryotic-tubulin filaments > component FtsZ2
Species: Aquilegia oxysepala
Database: MapMan bin assignment (PLAZA 5.0)
Identifier: 13.6.1.1.2
Parent bin: Cell cycle organisation > organelle division > plastid division > FtsZ prokaryotic-tubulin filaments

Genes assigned to this bin (1):
- Aqoxy4G02783
